GMP biosynthesis in Actinomadura rayongensis

Class: Purine metabolism. Proteins placed by automatic annotation (unreviewed entries).

Sub-pathway: GMP from XMP (L-Gln route)
Step 1 of 1: GMP synthase (glutamine-hydrolyzing) (EC 6.3.5.2). Genes: guaA (GQ466_01515, A0A6I4W399)
  XMP + L-glutamine + ATP + H2O = GMP + L-glutamate + AMP + diphosphate + 2 H(+) [RHEA:11680]
